Phosphonate and phosphinate metabolism - Parabacteroides goldsteinii
KEGG pathway pgol00440
Organism: Parabacteroides goldsteinii (Prokaryotes > Bacteria > Bacteroidota > Parabacteroides)
Projected from a reference pathway through KEGG orthologs, so not all of it need apply to this organism.
Class: Metabolism > Metabolism of other amino acids

[Reactions]
Phosphonoacetaldehyde => Acetaldehyde. Phosphonoacetaldehyde + H2O <=> Acetaldehyde + Orthophosphate (R00747, EC 3.11.1.1). Catalysed by phosphonoacetaldehyde hydrolase: K6V26_21570.
alpha-D-Ribose 1,2-cyclic phosphate 5-phosphate => D-Ribose 1,5-bisphosphate. alpha-D-Ribose 1,2-cyclic phosphate 5-phosphate + H2O <=> D-Ribose 1,5-bisphosphate (R10205, EC 3.1.4.55). Catalysed by phosphoribosyl 1,2-cyclic phosphate phosphodiesterase: K6V26_05780.
2-Aminoethylphosphonate => Phosphonoacetaldehyde. 2-Aminoethylphosphonate + Pyruvate <=> Phosphonoacetaldehyde + L-Alanine (R04152, EC 2.6.1.37). Catalysed by 2-aminoethylphosphonate-pyruvate transaminase: phnW (K6V26_21565).
